Organism: Litorilituus lipolyticus. Proteins placed by automatic annotation (unreviewed entries).

Member: cysteine desulfurase (EC 2.8.1.7). Genes: iscS (EPA86_00825, A0A502LBE8)
  (sulfur carrier)-H + L-cysteine = (sulfur carrier)-SH + L-alanine [RHEA:43892]

Pathway: iron-sulfur cluster biosynthesis (cofactor biosynthesis) in Litorilituus lipolyticus.
